Arginine and proline metabolism - Haemophilus seminalis
KEGG pathway hsem00330
Organism: Haemophilus seminalis (Prokaryotes > Bacteria > other Gammaproteobacteria > Haemophilus)
Genes are placed on KEGG's reference pathway by orthology. The organism may not use every step.
Class: Metabolism > Amino acid metabolism

Proline biosynthesis, glutamate => proline (module M00015, complete in this genome)
1. L-Glutamate => L-Glutamyl 5-phosphate. ATP + L-Glutamate <=> ADP + L-Glutamyl 5-phosphate (R00239, EC 2.7.2.11). Catalysed by glutamate 5-kinase: proB (L3077_03745).
2. L-Glutamyl 5-phosphate => L-Glutamate 5-semialdehyde. L-Glutamate 5-semialdehyde + Orthophosphate + NADP+ <=> L-Glutamyl 5-phosphate + NADPH + H+ (R03313, EC 1.2.1.41). Catalysed by glutamate-5-semialdehyde dehydrogenase: proA (L3077_07680).
3. L-Glutamate 5-semialdehyde <=> (S)-1-Pyrroline-5-carboxylate. L-Glutamate 5-semialdehyde <=> (S)-1-Pyrroline-5-carboxylate + H2O (R03314). Non-enzymatic.
4. (S)-1-Pyrroline-5-carboxylate <=> L-Proline. L-Proline + NADP+ <=> (S)-1-Pyrroline-5-carboxylate + NADPH + H+ (R01251, EC 1.5.1.2). Catalysed by pyrroline-5-carboxylate reductase: proC (L3077_08635).

Further reactions
* gamma-L-Glutamylputrescine => gamma-Glutamyl-gamma-aminobutyraldehyde. gamma-L-Glutamylputrescine + H2O + Oxygen <=> gamma-Glutamyl-gamma-aminobutyraldehyde + Ammonia + Hydrogen peroxide (R07415, EC 1.4.3.-). Catalysed by gamma-glutamylputrescine oxidase: L3077_02745.
* (S)-1-Pyrroline-5-carboxylate <=> L-Proline. L-Proline + NAD+ <=> (S)-1-Pyrroline-5-carboxylate + NADH + H+ (R01248, EC 1.5.1.2). Catalysed by pyrroline-5-carboxylate reductase: proC.
* L-1-Pyrroline-3-hydroxy-5-carboxylate => Hydroxyproline. Hydroxyproline + NAD+ <=> L-1-Pyrroline-3-hydroxy-5-carboxylate + NADH + H+ (R03291, EC 1.5.1.2). Catalysed by pyrroline-5-carboxylate reductase: proC.
* L-1-Pyrroline-3-hydroxy-5-carboxylate => Hydroxyproline. Hydroxyproline + NADP+ <=> L-1-Pyrroline-3-hydroxy-5-carboxylate + NADPH + H+ (R03293, EC 1.5.1.2). Catalysed by pyrroline-5-carboxylate reductase: proC.
* L-erythro-4-Hydroxyglutamate => (4R)-4-Hydroxy-2-oxoglutarate. L-erythro-4-Hydroxyglutamate + 2-Oxoglutarate <=> (4R)-4-Hydroxy-2-oxoglutarate + L-Glutamate (R05052, EC 2.6.1.1). Catalysed by aspartate aminotransferase: L3077_06780.

Modules complete in this genome
* Proline biosynthesis, glutamate => proline (M00015)
